Organism: Caenimonas sedimenti. Proteins placed by automatic annotation (unreviewed entries).

Sub-pathway: L-alanine and anthranilate from L-kynurenine
Step 1 of 1: kynureninase (EC 3.7.1.3). Genes: kynU (FN976_18990, A0A562ZLU3)
  3-hydroxy-L-kynurenine + H2O = 3-hydroxyanthranilate + L-alanine + H(+) [RHEA:25143]
  L-kynurenine + H2O = anthranilate + L-alanine + H(+) [RHEA:16813]

Pathway: L-kynurenine degradation (amino-acid degradation) in Caenimonas sedimenti.
